Inorganic Ion Transport and Metabolism in Lactobacillus malefermentans DSM 5705 KCTC 3548
Subsystem of EMBL GEMs Lactobacillus malefermentans DSM 5705 KCTC 3548, a genome-scale metabolic model of Lactobacillus malefermentans DSM 5705 KCTC 3548. It holds 24 reactions and 8 genes.
The model file names no subsystems; reactions are grouped by the subsystem or pathway that their identifiers have in BiGG, VMH, KEGG or MetaCyc, so a group may be only a fragment of its pathway.

1. Chloride transport out via proton antiport (2:1) (periplasm) (CLt3_2pp)
   H+ [cytosol] + 2 Chloride [periplasm] => 2 Chloride [cytosol] + H+ [periplasm]
   Genes: WP_010619039.1

2. Cuprous Oxidase (Cu+1) (CU1Opp), EC 1.16.3
   4 Cu+ + 4 H+ + O2 => 4 Cu2+ + 2 H2O  (periplasm)
   Genes: WP_010620552.1

3. Copper transport in via permease (no H+) (CU2tpp)
   Cu2+ [periplasm] => Cu2+ [cytosol]

4. Copper (Cu+2) ABC transporter (periplasm) (CU2abcpp), EC 3.6.3.4
   ATP [cytosol] + Cu2+ [cytosol] + H2O [cytosol] => ADP [cytosol] + H+ [cytosol] + Phosphate [cytosol] + Cu2+ [periplasm]
   Genes: WP_010620194.1

5. Fe-enterobactin transport via ABC system (periplasm) (FEENTERabcpp), EC 3.6.3.34
   ATP [cytosol] + H2O [cytosol] + Fe-enterobactin [periplasm] => ADP [cytosol] + Fe-enterobactin [cytosol] + H+ [cytosol] + Phosphate [cytosol]

6. Fe-enterobactin reduction (Fe(III)-unloading) (FEENTERR2)
   2 Fe-enterobactin + Reduced FMN => 2 Enterochelin + 2 Fe2+ + FMN + 2 H+  (cytosol)

7. Enterochelin transport (secretion periplasm) (FEENTERtex)
   Enterochelin [periplasm] + H+ [periplasm] => H+ [cytosol] + Enterochelin [extracellular space]

8. Potassium transport out via proton antiport (periplasm) (Kt3pp)
   Potassium [cytosol] + H+ [periplasm] => H+ [cytosol] + Potassium [periplasm]
   Genes: WP_010619008.1

9. Magnesium (Mg+2) ABC transporter (ubtake, periplasm) (MG2uabcpp), EC 3.6.3.2
   ATP [cytosol] + H2O [cytosol] + Magnesium [periplasm] => ADP [cytosol] + H+ [cytosol] + Magnesium [cytosol] + Phosphate [cytosol]
   Genes: WP_010620491.1

10. Manganese (Mn+2) transport out via proton antiport (periplasm) (MN2t3pp)
   Mn2+ [cytosol] + H+ [periplasm] => H+ [cytosol] + Mn2+ [periplasm]
   Genes: WP_010619564.1

11. Sodium transport out via proton antiport (cytoplasm to periplasm) (NAt3pp)
   Sodium [cytosol] + H+ [periplasm] => H+ [cytosol] + Sodium [periplasm]
   Genes: WP_010619008.1

12. Ammonia reversible transport (periplasm) (NH4tpp)
   Ammonium [periplasm] <=> Ammonium [cytosol]
   Genes: none (spontaneous)

13. O2 transport via diffusion (periplasm) (O2tpp)
   O2 [periplasm] <=> O2 [cytosol]
   Genes: none (spontaneous)

14. Cadmium (Cd+2) transport out via proton antiport (periplasm) (CD2t3pp)
   Cadmium [cytosol] + H+ [periplasm] => H+ [cytosol] + Cadmium [periplasm]
   Genes: WP_010619564.1

15. Cadmium (+2) transport in via permease (no H+) (CD2tpp)
   Cadmium [periplasm] => Cadmium [cytosol]

16. Cobalt (Co+2) ABC transporter (periplasm) (COBALT2abcpp)
   ATP [cytosol] + Co2+ [cytosol] + H2O [cytosol] => ADP [cytosol] + H+ [cytosol] + Phosphate [cytosol] + Co2+ [periplasm]
   Genes: WP_010619255.1

17. Cobalt II transport via ABC system periplasm I (Cobalt2abcppI)
   ATP [cytosol] + H2O [cytosol] + Co2+ [periplasm] => ADP [cytosol] + Co2+ [cytosol] + H+ [cytosol] + Phosphate [cytosol]

18. Cobalt (Co+2) transport out via proton antiport (periplasm) (COBALT2t3pp)
   Co2+ [cytosol] + H+ [periplasm] => H+ [cytosol] + Co2+ [periplasm]
   Genes: WP_010619564.1

19. Cobalt transport in via permease (no H+) (COBALT2tpp)
   Co2+ [periplasm] => Co2+ [cytosol]

20. Nickle (Ni+2) transport out via proton antiport (periplasm) (NI2t3pp)
   Nickel [cytosol] + H+ [periplasm] => H+ [cytosol] + Nickel [periplasm]
   Genes: WP_010619564.1

21. Nickel (+2) transport in via permease (no H+) (NI2tpp)
   Nickel [periplasm] => Nickel [cytosol]

22. Zinc (Zn+2) ABC transporter, efflux (periplasm) (ZN2abcpp), EC 3.6.3.5
   ATP [cytosol] + H2O [cytosol] + Zinc [cytosol] => ADP [cytosol] + H+ [cytosol] + Phosphate [cytosol] + Zinc [periplasm]
   Genes: WP_010619326.1

23. Zinc transport in via permease (no H+) (ZN2tpp)
   Zinc [periplasm] => Zinc [cytosol]

24. Zinc (Zn+2) transport out via proton antiport (periplasm) (ZN2t3pp)
   Zinc [cytosol] + H+ [periplasm] => H+ [cytosol] + Zinc [periplasm]
   Genes: WP_010619564.1